Organism: Oryza sativa Kitaake
Source: MapMan bin assignment (PLAZA 5.0)

Genes assigned to this bin (5):
OsKitaake03g397300, OsKitaake04g315200, OsKitaake03g027800, OsKitaake10g178000, OsKitaake10g200600

MapMan bin: Protein modification > phosphorylation > TKL protein kinase superfamily > receptor-like protein kinase (RLCK-XII)
Identifier: 18.4.1.42
Parent bin: Protein modification > phosphorylation > TKL protein kinase superfamily
